Lanosterol biosynthesis in Dromas ardeola

Class: Terpene metabolism. Proteins placed by automatic annotation (unreviewed entries).

Sub-pathway: lanosterol from farnesyl diphosphate
Step 1 of 3: squalene synthase (EC 2.5.1.21). Genes: Fdft1 (DROARD_R04942, A0A7K5XMB6)
  2 (2E,6E)-farnesyl diphosphate + NADPH + H(+) = squalene + 2 diphosphate + NADP(+) [RHEA:32295]
  2 (2E,6E)-farnesyl diphosphate + NADH + H(+) = squalene + 2 diphosphate + NAD(+) [RHEA:32299]
  presqualene diphosphate + NADPH + H(+) = squalene + diphosphate + NADP(+) [RHEA:22232]
  presqualene diphosphate + NADH + H(+) = squalene + diphosphate + NAD(+) [RHEA:22228]
  2 (2E,6E)-farnesyl diphosphate = presqualene diphosphate + diphosphate [RHEA:22672]
Step 2 of 3: squalene monooxygenase (EC 1.14.14.17). Genes: Sqle (DROARD_R05654, A0A7K5XF13)
  squalene + reduced [NADPH--hemoprotein reductase] + O2 = (S)-2,3-epoxysqualene + oxidized [NADPH--hemoprotein reductase] + H2O + H(+) [RHEA:25282]
